# Glycerophospholipid metabolism - Sedimentisphaera cyanobacteriorum L21-RPul-D3
KEGG pathway pbu00564
Organism: Sedimentisphaera cyanobacteriorum L21-RPul-D3 (Prokaryotes > Bacteria > Planctomycetota > Sedimentisphaera)
Projected from a reference pathway through KEGG orthologs, so not all of it need apply to this organism.
Class: Metabolism > Lipid metabolism

[Reactions]
Phosphatidate => CDP-diacylglycerol. CTP + Phosphatidate <=> Diphosphate + CDP-diacylglycerol (R01799, EC 2.7.7.41). Catalysed by phosphatidate cytidylyltransferase: cdsA (L21SP3_01164).
sn-Glycero-3-phosphocholine => sn-Glycerol 3-phosphate + Choline. sn-Glycero-3-phosphocholine + H2O <=> Choline + sn-Glycerol 3-phosphate (R01030, EC 3.1.4.46). Catalysed by glycerophosphoryl diester phosphodiesterase: ugpQ (L21SP3_02088).
sn-Glycerol 3-phosphate <=> Glycerone phosphate. sn-Glycerol 3-phosphate + NAD+ <=> Glycerone phosphate + NADH + H+ (R00842, EC 1.1.1.94). Catalysed by glycerol-3-phosphate dehydrogenase (NAD(P)+): gpsA (L21SP3_01892).
1-Acyl-sn-glycerol 3-phosphate => Phosphatidate. Phosphatidate + CoA <=> 1-Acyl-sn-glycerol 3-phosphate + Acyl-CoA (R02241, EC 2.3.1.51). Catalysed by 1-acyl-sn-glycerol-3-phosphate acyltransferase: plsC (L21SP3_00496).
3-(O-Geranylgeranyl)-sn-glycerol 1-phosphate => 2,3-Bis-(O-geranylgeranyl)-sn-glycerol 1-phosphate. Geranylgeranyl diphosphate + 3-(O-Geranylgeranyl)-sn-glycerol 1-phosphate <=> Diphosphate + 2,3-Bis-(O-geranylgeranyl)-sn-glycerol 1-phosphate (R04520, EC 2.5.1.42). Catalysed by geranylgeranylglycerol-phosphate geranylgeranyltransferase: L21SP3_01479.
sn-Glycerol 3-phosphate <=> Glycerone phosphate. sn-Glycerol 3-phosphate + NADP+ <=> Glycerone phosphate + NADPH + H+ (R00844, EC 1.1.1.94). Catalysed by glycerol-3-phosphate dehydrogenase (NAD(P)+): gpsA.
sn-Glycerol 3-phosphate => 1-Acyl-sn-glycerol 3-phosphate. Acyl phosphate + sn-Glycerol 3-phosphate <=> 1-Acyl-sn-glycerol 3-phosphate + Orthophosphate (R12241, EC 2.3.1.275). Catalysed by acyl phosphate:glycerol-3-phosphate acyltransferase: plsY (L21SP3_00017).
sn-Glycero-3-phosphoethanolamine => Ethanolamine + sn-Glycerol 3-phosphate. sn-Glycero-3-phosphoethanolamine + H2O <=> Ethanolamine + sn-Glycerol 3-phosphate (R01470, EC 3.1.4.46). Catalysed by glycerophosphoryl diester phosphodiesterase: ugpQ.
CDP-diacylglycerol => Phosphatidylglycerophosphate. CDP-diacylglycerol + sn-Glycerol 3-phosphate <=> CMP + Phosphatidylglycerophosphate (R01801, EC 2.7.8.5). Catalysed by CDP-diacylglycerol---glycerol-3-phosphate 3-phosphatidyltransferase: pgsA (L21SP3_01957).
